EMBL GEMs Methyloversatilis thermotolerans 3t: Tyrosine, Tryptophan, and Phenylalanine Metabolism
Organism: Methyloversatilis thermotolerans 3t
21 reactions and 25 genes.
The model file names no subsystems; reactions are grouped by the subsystem or pathway that their identifiers have in BiGG, VMH, KEGG or MetaCyc, so a group may be only a fragment of its pathway.

1. 3-deoxy-D-arabino-heptulosonate 7-phosphate synthetase (DDPA), EC 2.5.1.54
   D-Erythrose 4-phosphate + H2O + Phosphoenolpyruvate → 2-Dehydro-3-deoxy-D-arabino-heptonate 7-phosphate + Phosphate  (cytosol)
   Genes: WP_077231399.1 or WP_077231412.1

2. 3-dehydroquinate synthase (DHQS), EC 4.2.3.4
   2-Dehydro-3-deoxy-D-arabino-heptonate 7-phosphate → 3-Dehydroquinate + Phosphate  (cytosol)
   Genes: WP_018412198.1

3. 3-dehydroquinate dehydratase, irreversible (DHQTi), EC 4.2.1.10
   3-Dehydroquinate → 3-Dehydroshikimate + H2O  (cytosol)
   Genes: WP_018413157.1

4. Shikimate dehydrogenase (SHK3Dr), EC 1.1.1.282
   3-Dehydroshikimate + H+ + Nicotinamide adenine dinucleotide phosphate - reduced ⇌ Nicotinamide adenine dinucleotide phosphate + Shikimate  (cytosol)
   Genes: WP_018412379.1

5. Shikimate kinase (SHKK), EC 2.7.1.71
   ATP + Shikimate → ADP + H+ + Shikimate 5-phosphate  (cytosol)
   Genes: WP_018412199.1

6. 3-phosphoshikimate 1-carboxyvinyltransferase (PSCVT), EC 2.5.1.19
   Phosphoenolpyruvate + Shikimate 5-phosphate ⇌ 5-O-(1-Carboxyvinyl)-3-phosphoshikimate + Phosphate  (cytosol)
   Genes: WP_018410053.1 or WP_018410054.1

7. Chorismate synthase (CHORS), EC 4.2.3.5
   5-O-(1-Carboxyvinyl)-3-phosphoshikimate → Chorismate + Phosphate  (cytosol)
   Genes: WP_018411522.1

8. Anthranilate synthase (ANS), EC 4.1.3.27
   Chorismate + L-Glutamine → Anthranilate + L-Glutamate + H+ + Pyruvate  (cytosol)
   Genes: WP_018409902.1 and WP_018409915.1

9. Anthranilate phosphoribosyltransferase (ANPRT), EC 2.4.2.18
   Anthranilate + 5-Phospho-alpha-D-ribose 1-diphosphate → Diphosphate + N-(5-Phospho-D-ribosyl)anthranilate  (cytosol)
   Genes: WP_018410865.1 or WP_018410871.1 or WP_040570728.1

10. Phosphoribosylanthranilate isomerase (irreversible) (PRAIi), EC 5.3.1.24
   N-(5-Phospho-D-ribosyl)anthranilate → 1-(2-Carboxyphenylamino)-1-deoxy-D-ribulose 5-phosphate  (cytosol)
   Genes: WP_026224349.1

11. Indole-3-glycerol-phosphate synthase (IGPS), EC 4.1.1.48
   1-(2-Carboxyphenylamino)-1-deoxy-D-ribulose 5-phosphate + H+ → C'-(3-Indolyl)-glycerol 3-phosphate + CO2 + H2O  (cytosol)
   Genes: WP_018409917.1

12. Tryptophan synthase (indoleglycerol phosphate) (TRPS1), EC 4.2.1.20
   C'-(3-Indolyl)-glycerol 3-phosphate + L-Serine → Glyceraldehyde 3-phosphate + H2O + L-Tryptophan  (cytosol)
   Genes: WP_018409986.1 and WP_018409987.1

13. Tryptophan synthase (indoleglycerol phosphate) (TRPS3), EC 4.2.1.20
   C'-(3-Indolyl)-glycerol 3-phosphate → Glyceraldehyde 3-phosphate + Indole  (cytosol)
   Genes: WP_018409987.1

14. Tryptophan synthase (indole) (TRPS2), EC 4.2.1.20
   Indole + L-Serine → H2O + L-Tryptophan  (cytosol)
   Genes: WP_018409986.1

15. Phenylalanine transaminase (PHETA1), EC 2.6.1.9
   2-Oxoglutarate + L-Phenylalanine ⇌ L-Glutamate + Phenylpyruvate  (cytosol)
   Genes: WP_018410052.1 or WP_018410365.1 or WP_018411681.1 or WP_018411976.1 or WP_018411978.1 or WP_026224428.1

16. Tyrosine transaminase (TYRTA), EC 2.6.1.1, 2.6.1.5, 2.6.1.57
   2-Oxoglutarate + L-Tyrosine ⇌ 3-(4-Hydroxyphenyl)pyruvate + L-Glutamate  (cytosol)
   Genes: WP_018410052.1 or WP_018410365.1 or WP_018411978.1 or WP_026224428.1

17. Indolepyruvate ferredoxin oxidoreductase (hydroxyphenylpyvurate) (IOR3b)
   3-(4-Hydroxyphenyl)pyruvate + Coenzyme A + Ferredoxin (oxidized form 4:2) ⇌ CO2 + H+ + 4 Hydroxyphenylacetyl CoA C29H42N7O18P3S + Ferredoxin (reduced form 4:2)  (cytosol)

18. Indolepyruvate ferredoxin oxidoreductase (phenylpyvurate) (IOR2b)
   Coenzyme A + Phenylpyruvate + Ferredoxin (oxidized form 4:2) ⇌ CO2 + H+ + Phenylacetyl-CoA + Ferredoxin (reduced form 4:2)  (cytosol)

19. Chorismate mutase (CHORM), EC 5.4.99.5
   Chorismate → Prephenate  (cytosol)
   Genes: WP_018410051.1

20. Prephenate dehydrogenase (PPND), EC 1.3.1.12
   Nicotinamide adenine dinucleotide + Prephenate → 3-(4-Hydroxyphenyl)pyruvate + CO2 + Nicotinamide adenine dinucleotide - reduced  (cytosol)
   Genes: WP_018410053.1

21. Prephenate dehydratase (PPNDH), EC 4.2.1.91
   H+ + Prephenate → CO2 + H2O + Phenylpyruvate  (cytosol)
   Genes: WP_018410051.1